SNRPE
Organism: Homo sapiens

Predicted complexes listed under this subunit:
- SNRPE, CWF19L2, GPATCH11 [hu.MAP2]